Histidine metabolism - Chelonoidis abingdonii (Abingdon island giant tortoise)
KEGG pathway cabi00340
Organism: Chelonoidis abingdonii (Abingdon island giant tortoise) (Eukaryotes > Animals > Reptiles > Testudines)
Genes are placed on KEGG's reference pathway by orthology. The organism may not use every step.
Class: Metabolism > Amino acid metabolism

## Histidine degradation, histidine => N-formiminoglutamate => glutamate (module M00045, complete in this genome)
1. L-Histidine => Urocanate. L-Histidine <=> Urocanate + Ammonia (R01168, EC 4.3.1.3). Catalysed by histidine ammonia-lyase: HAL (116829625).
2. Urocanate => 4-Imidazolone-5-propanoate. 4-Imidazolone-5-propanoate <=> Urocanate + H2O (R02914, EC 4.2.1.49). Catalysed by urocanate hydratase: UROC1 (116827091).
3. 4-Imidazolone-5-propanoate => N-Formimino-L-glutamate. 4-Imidazolone-5-propanoate + H2O <=> N-Formimino-L-glutamate (R02288, EC 3.5.2.7). Catalysed by imidazolonepropionase: AMDHD1 (116829614).
4. N-Formimino-L-glutamate => N-Formyl-L-glutamate. Reaction R02286. No gene is listed for this step.
5. N-Formyl-L-glutamate => L-Glutamate. Reaction R00525. No gene is listed for this step.
Alternative to steps 4-5: N-Formimino-L-glutamate <=> L-Glutamate. 5-Formiminotetrahydrofolate + L-Glutamate <=> Tetrahydrofolate + N-Formimino-L-glutamate (R02287, EC 2.1.2.5). Catalysed by glutamate formiminotransferase / formiminotetrahydrofolate cyclodeaminase: FTCD (116829073).

## Further reactions
N(pi)-Methyl-L-histidine => beta-Alanyl-N(pi)-methyl-L-histidine. ATP + N(pi)-Methyl-L-histidine + beta-Alanine <=> ADP + Orthophosphate + beta-Alanyl-N(pi)-methyl-L-histidine (R03286, EC 6.3.2.11). Catalysed by carnosine synthase: CARNS1 (116833424).
beta-Alanyl-N(pi)-methyl-L-histidine => N(pi)-Methyl-L-histidine. beta-Alanyl-N(pi)-methyl-L-histidine + H2O <=> beta-Alanine + N(pi)-Methyl-L-histidine (R03288, EC 3.4.13.20). Catalysed by beta-Ala-His dipeptidase: CNDP1 (116819721), 116839990.
Imidazole-4-acetaldehyde => Imidazole-4-acetate. Imidazole-4-acetaldehyde + NAD+ + H2O <=> Imidazole-4-acetate + NADH + H+ (R04065, EC 1.2.1.3). Catalysed by aldehyde dehydrogenase (NAD+): ALDH16A1 (116840049), ALDH3A2 (116827924), ALDH2 (116836705); aldehyde dehydrogenase family 9 member A1: ALDH9A1 (116839902); aldehyde dehydrogenase family 7 member A1: ALDH7A1 (116835602).
N-Formyl-L-aspartate => L-Aspartate. N-Formyl-L-aspartate + H2O <=> Formate + L-Aspartate (R00526, EC 3.5.1.15). Catalysed by aspartoacylase: ASPA (116827914).
L-Histidine => Carnosine. ATP + L-Histidine + beta-Alanine <=> ADP + Orthophosphate + Carnosine (R01164, EC 6.3.2.11). Catalysed by carnosine synthase: CARNS1.
Carnosine => L-Histidine. Carnosine + H2O <=> beta-Alanine + L-Histidine (R01166, EC 3.4.13.18, 3.4.13.20). Catalysed by beta-Ala-His dipeptidase: CNDP1, 116839990; cytosolic nonspecific dipeptidase: CNDP2 (116819716), 116833078.
L-Histidine => Histamine. L-Histidine <=> Histamine + CO2 (R01167, EC 4.1.1.22). Catalysed by histidine decarboxylase: HDC (116830925).
Histamine => Imidazole-4-acetaldehyde. Histamine + Oxygen + H2O <=> Imidazole-4-acetaldehyde + Ammonia + Hydrogen peroxide (R02150, EC 1.4.3.22). Catalysed by diamine oxidase: AOC1 (116826256).
Histamine => N-Methylhistamine. S-Adenosyl-L-methionine + Histamine <=> S-Adenosyl-L-homocysteine + N-Methylhistamine (R02155, EC 2.1.1.8). Catalysed by histamine N-methyltransferase: HNMT (116834811).
N-Methylhistamine => Methylimidazole acetaldehyde. N-Methylhistamine + H2O + Oxygen <=> Methylimidazole acetaldehyde + Ammonia + Hydrogen peroxide (R04674, EC 1.4.3.22, 1.4.3.4). Catalysed by monoamine oxidase: MAOB (116833977), 116833984; diamine oxidase: AOC1.
Methylimidazole acetaldehyde => Methylimidazoleacetic acid. Methylimidazole acetaldehyde + NAD+ + H2O <=> Methylimidazoleacetic acid + NADH + H+ (R04996, EC 1.2.1.5). Catalysed by aldehyde dehydrogenase (NAD(P)+): ALDH3B1 (116822170).
Carnosine => beta-Alanyl-N(pi)-methyl-L-histidine. S-Adenosyl-L-methionine + Carnosine <=> S-Adenosyl-L-homocysteine + beta-Alanyl-N(pi)-methyl-L-histidine (R02144, EC 2.1.1.22). Catalysed by carnosine N-methyltransferase: 116828649.

## Compounds on the reference map, across all species
L-Glutamate; 2-Oxoglutarate; L-Aspartate; 5-Phospho-alpha-D-ribose 1-diphosphate; L-Histidine; Carnosine; Histamine; N-Formimino-L-glutamate; Urocanate; L-Histidinol; N-Formyl-L-aspartate; N-Formyl-L-glutamate; L-Histidinol phosphate; N(pi)-Methyl-L-histidine; beta-Alanyl-N(pi)-methyl-L-histidine; 3-(Imidazol-4-yl)-2-oxopropyl phosphate; L-Histidinal; 1-(5-Phospho-D-ribosyl)-ATP; Phosphoribosyl-AMP; Imidazole-4-acetate; Imidazol-5-yl-pyruvate; N-Formimino-L-aspartate; 4-Imidazolone-5-propanoate; 1-(5-Phosphoribosyl)imidazole-4-acetate; D-erythro-1-(Imidazol-4-yl)glycerol 3-phosphate; 1-(5'-Phosphoribosyl)-5-amino-4-imidazolecarboxamide; 5-(5-Phospho-D-ribosylaminoformimino)-1-(5-phosphoribosyl)-imidazole-4-carboxamide; N-(5'-Phospho-D-1'-ribulosylformimino)-5-amino-1-(5''-phospho-D-ribosyl)-4-imidazolecarboxamide; N-Methylhistamine; Imidazole-4-acetaldehyde; (1-Ribosylimidazole)-4-acetate; 4-Imidazolone-5-acetate; 4-(beta-Acetylaminoethyl)imidazole; Hydantoin-5-propionate; Imidazole lactate; Ergothioneine; Thiourocanic acid; 4-Oxoglutaramate; Hercynine; Methylimidazole acetaldehyde; Methylimidazoleacetic acid; N-Carbamyl-L-glutamate; Isoglutamine; Formylisoglutamine; Dihydrourocanate; S-(Hercyn-2-yl)-L-cysteine S-oxide; gamma-L-Glutamyl-S-(hercyn-2-yl)-L-cysteine S-oxide

## Modules complete in this genome
Histidine degradation, histidine => N-formiminoglutamate => glutamate (M00045)

## Related pathways
Pentose phosphate pathway; Purine metabolism; Alanine, aspartate and glutamate metabolism
